Chlamydomonas reinhardtii: enzymatic reactions outside pathways, EC 1.4

Source: ChlamyCyc

Reactions:
- γ-glutamyl-L-putrescine + H2O + oxygen => 4-(γ-L-glutamylamino)butanal + hydrogen peroxide + ammonium (EC 1.4.3; RXN0-3921)
   enzyme: γ-glutamylputrescine oxidase, encoded by Cre12.g557350, Cre13.g585750; evidence: computational
- a primary amine + H2O + oxygen => an aldehyde + ammonium + hydrogen peroxide (EC 1.4.3.21; RXN-9597)
   enzyme: primary amine oxidase, encoded by Cre01.g000650, Cre09.g402515; evidence: computational
- oxygen + H2O + a proteinogenic amino acid => ammonium + hydrogen peroxide + a 2-oxo carboxylate (EC 1.4.3.2; L-AMINO-ACID-OXIDASE-RXN; location: periplasm)
   enzyme: L-amino-acid oxidase, encoded by LAO1; cofactors: FAD; activated by Ca2+; inhibited by potassium cyanide, hydroxylamine, EDTA; evidence: experimental, PMID 8344302. Note: LAO1 was shown to oxidize most L-amino acids. The only exceptions are L-cysteine and L-proline [PMID 8344302].
   enzyme: L-amino-acid oxidase, encoded by Cre12.g551353, Cre12.g551352, Cre05.g246550, Cre09.g410300; evidence: computational
- oxygen + H2O + a D-amino acid => ammonium + hydrogen peroxide + a 2-oxo carboxylate (EC 1.4.3.3; D-AMINO-ACID-OXIDASE-RXN)
   enzyme: D-amino acid oxidase, encoded by Cre16.g671450, Cre14.g608970, Cre02.g096350; evidence: computational
- a monoamine + H2O + oxygen + H+ => an aldehyde + a primary amine + hydrogen peroxide (EC 1.4.3.4; RXN-9598)
   enzyme: monoamine oxidase, encoded by Cre10.g456650; evidence: computational
- 2-amino-3,7-dideoxy-D-threo-hept-6-ulosonate + H2O + NAD+ => 3-dehydroquinate + ammonium + NADH + H+ (EC 1.4.1.24; RXN-10032)
   enzyme: dehydroquinate synthase, encoded by Cre05.g248250; evidence: computational
- histamine + H2O + oxygen => imidazole acetaldehyde + ammonium + hydrogen peroxide (EC 1.4.3.22; RXN-9600)
   enzyme: histaminase, encoded by Cre13.g572750; evidence: computational
